Organism: Nilaparvata lugens. Proteins placed by automatic annotation (unreviewed entries).

Sub-pathway: D-ribulose 5-phosphate from D-glucose 6-phosphate (oxidative stage)
Step 3 of 3: phosphogluconate dehydrogenase (NADP(+)-dependent, decarboxylating) (EC 1.1.1.44). Genes: A0A1I9WLK7
  6-phospho-D-gluconate + NADP(+) = D-ribulose 5-phosphate + CO2 + NADPH [RHEA:10116]

Pathway: pentose phosphate pathway (carbohydrate degradation) in Nilaparvata lugens.
